Exchange/demand reaction in Cedecea davisae DSM 4568
Subsystem of AGORA2 Cedecea davisae DSM 4568, a genome-scale metabolic model of Cedecea davisae DSM 4568, version 2.01. It holds 201 reactions and 104 genes.

reaction | equation | compartment | EC | gene rule | PMID
Demand for ATP, Cytosolic | ATP + H2O => ADP + H+ + phosphate | cytosol | - | - | -
DNA replication | => DNA replication | cytosol | - | g.32230.CDS.2680 and g.32230.CDS.3112 and g.32230.CDS.844 and g.32230.CDS.4300 and unknown genes and g.32230.CDS.2113 and g.32230.CDS.4136 and (g.32230.CDS.729 or g.32230.CDS.757) and g.32230.CDS.3584 and (g.32230.CDS.3123 or g.32230.CDS.4226) and unknown genes and g.32230.CDS.4254 and g.32230.CDS.3616 and g.32230.CDS.1475 and unknown gene and g.32230.CDS.454 and g.32230.CDS.4295 and unknown gene and g.32230.CDS.498 and unknown genes | -
Protein biosynthesis | => Protein biosynthesis | cytosol | - | g.32230.CDS.3798 and g.32230.CDS.3280 and (g.32230.CDS.3429 or g.32230.CDS.3690) and g.32230.CDS.3667 and g.32230.CDS.3412 and g.32230.CDS.452 and (g.32230.CDS.3527 or g.32230.CDS.3200) and g.32230.CDS.696 and g.32230.CDS.288 and unknown gene and g.32230.CDS.3800 and g.32230.CDS.3951 and g.32230.CDS.2179 and g.32230.CDS.3055 and g.32230.CDS.3377 and g.32230.CDS.3450 and g.32230.CDS.4333 and g.32230.CDS.2859 and g.32230.CDS.53 and g.32230.CDS.151 and g.32230.CDS.4461 and g.32230.CDS.3640 and g.32230.CDS.3804 and g.32230.CDS.3960 and g.32230.CDS.1856 and g.32230.CDS.1825 and g.32230.CDS.1109 and g.32230.CDS.699 and g.32230.CDS.4171 and (g.32230.CDS.2760 or g.32230.CDS.629) and unknown gene and g.32230.CDS.1850 and g.32230.CDS.3964 and g.32230.CDS.3137 and g.32230.CDS.617 and g.32230.CDS.3416 and g.32230.CDS.2920 and g.32230.CDS.1611 and unknown gene and g.32230.CDS.3087 and g.32230.CDS.447 and g.32230.CDS.3833 and g.32230.CDS.3036 and g.32230.CDS.3911 and (g.32230.CDS.3943 or g.32230.CDS.4230) and g.32230.CDS.4027 and g.32230.CDS.3682 and g.32230.CDS.3496 and g.32230.CDS.3139 and unknown gene and g.32230.CDS.1822 and g.32230.CDS.3689 and g.32230.CDS.846 and g.32230.CDS.3636 and g.32230.CDS.3569 and g.32230.CDS.3202 and g.32230.CDS.4175 and g.32230.CDS.3403 and g.32230.CDS.1747 and g.32230.CDS.3509 and g.32230.CDS.3398 and g.32230.CDS.3173 and g.32230.CDS.2790 and g.32230.CDS.3604 and g.32230.CDS.3934 and g.32230.CDS.3035 and g.32230.CDS.3930 and g.32230.CDS.896 and g.32230.CDS.78 and g.32230.CDS.3181 and g.32230.CDS.3404 and g.32230.CDS.3346 and g.32230.CDS.3931 and g.32230.CDS.1979 and g.32230.CDS.3938 and g.32230.CDS.1564 and g.32230.CDS.3679 | -
RNA transcription | => RNA transcription | cytosol | - | g.32230.CDS.597 and unknown gene and g.32230.CDS.3037 and g.32230.CDS.3982 and g.32230.CDS.3654 and g.32230.CDS.2783 and g.32230.CDS.3588 and g.32230.CDS.127 and unknown gene and g.32230.CDS.997 and unknown gene and g.32230.CDS.4077 and g.32230.CDS.762 | -
Boundary reactions, cytosol, leaves the system: 2-(Hydroxymethyl)phenol; 5-deoxyribose; 5-Methylthio-D-ribose; S-Adenosyl-4-methylthio-2-oxobutanoate; Hydroquinone; Sodium; Biotin; 5-Deoxyadenosine; L-homocysteine; KDO(2)-lipid IV(A) with laurate; [ThiS protein].
Boundary reactions, cytosol, both ways: 4,5-dihydroxy-2,3-pentanedione; Produced biomass; Sulfur; Thiocarboxy-[ThiS protein].
Boundary reactions, extracellular space, both ways: meso-2,6-Diaminoheptanedioate; 2-Demethylmenaquinone 8; L-dopa; 3-methyl-2-oxopentanoate; 4-Aminobenzoate; (4-hydroxyphenyl)acetaldehyde; 5-Aminosalicylic Acid (Mesalamine); 5-Fluorouracil; 5-hydroxy-L-tryptophan; Acetate; N-Acetyl-5-Aminosalicylic Acid; Acetaldehyde; N-acetyl-D-glucosamine; N-Acetylisoniazid; (R)-Acetoin; Adenosine; Adenosylcobalamin; 2-Oxoglutarate; D-alanine; L-alanine; L-alanyl-L-aspartate; L-alanyl-L-glutamine; L-alanyl-L-glutamate; L-alanylglycine; L-alanyl-L-histidine; L-alanyl-L-leucine; L-alanyl-L-threonine; Allantoin; L-arabinose; Arbutin; L-arginine; arsenite; arsenate; L-aspartate; calcium(2+); Cob(I)alamin; Cob(II)alamin; Cadmium; cellobiose; L-cysteinylglycine; Choline; Citrate; Chloride; Carbon dioxide; Co2+; L-Carnitine; cytosine; crotonobetaine; Cu2+; Cytidine; 2-deoxyadenosine; Deoxycytidine; Gemcitabine; 2,2-Difluorodeoxyuridine; Deoxyguanosine; Diacetyl; Deoxyinosine; Dimethyl sulfide; Dimethyl sulfoxide; Dopamine; 2-deoxy-D-ribose; Deoxyuridine; Ethanol; 5-Fluorocytosine; Fe2+; Fe3+; Ferrichrome; Formate; D-Fructose; L-Fucose 1-phosphate; Fumarate; D-Glucose 6-phosphate; D-Galactose; D-Galactonate; galactitol; D-Galacturonate; D-Glucosamine; gamma-butyrobetaine; D-glucose; D-glucuronate; L-glutamine; L-glutamate; Glycine; Glycyl-L-asparagine; Glycyl-L-aspartate; glycine betaine; Glycerol; Glycerol 3-phosphate; Gly-Cys; Glycyl-L-glutamine; Glycyl-L-glutamate; Glycylleucine; Glycyl-L-methionine; Glycylphenylalanine; Glycylproline; Glycyl-L-tyrosine; Guanine; proton; Water; Hexadecanoate (n-C16:0); Hg2+; L-histidine; Hypoxanthine; L-isoleucine; Inosine; Isoniazid; potassium; D-lactate; L-lactate; L-leucine; L-lysine; L-malate; Maltose; Maltohexaose; maltotriose; D-Mannose; D-Mannose 6-phosphate; mannotriose (beta-1,4); Melibiose; methanol; D-Methionine; L-methionine; L-methionyl-L-alanine; L-Methionine Sulfoxide; magnesium; Mn2+; D-Mannitol; Menaquinone 8; Sodium; Ammonium; nickel; NMN; Nitrite; Nitrate; O2; octadecanoate (n-C18:0); Ornithine; oxalate(2-); Lead; p-Cresol; L-phenylalanine; hydrogenphosphate; Pimelate; (R)-Pantothenate; Propionate; Diphosphate; Phenylpropanoate; L-proline; Putrescine; Pyridoxamine.
Boundary reactions, extracellular space, both ways: Pyridoxal; Pyridoxine; R406; R788 (Fostamatinib); D-ribose; Salicin; D-glucitol; D-serine; L-serine; sulfate; Spermidine; Serotonin; Stachyose; Succinate; Sucrose; Taurine; Thiamin; L-threonine; Thymidine; Trehalose; L-tryptophan; Tryptamine; thiosulfate(2-); tetradecanoate (n-C14:0); L-tyrosine; uracil; Uridine; L-valine; Xanthine; xanthosine; aldehydo-D-xylose; Zinc.

Genes: g.32230.CDS.2680, g.32230.CDS.3112, g.32230.CDS.844, g.32230.CDS.4300, g.32230.CDS.2113, g.32230.CDS.4136, g.32230.CDS.729, g.32230.CDS.757, g.32230.CDS.3584, g.32230.CDS.3123, g.32230.CDS.4226, g.32230.CDS.4254, g.32230.CDS.3616, g.32230.CDS.1475, g.32230.CDS.454, g.32230.CDS.4295, g.32230.CDS.498, g.32230.CDS.3798, g.32230.CDS.3280, g.32230.CDS.3429, g.32230.CDS.3690, g.32230.CDS.3667, g.32230.CDS.3412, g.32230.CDS.452, g.32230.CDS.3527, g.32230.CDS.3200, g.32230.CDS.696, g.32230.CDS.288, g.32230.CDS.3800, g.32230.CDS.3951, g.32230.CDS.2179, g.32230.CDS.3055, g.32230.CDS.3377, g.32230.CDS.3450, g.32230.CDS.4333, g.32230.CDS.2859, g.32230.CDS.53, g.32230.CDS.151, g.32230.CDS.4461, g.32230.CDS.3640, g.32230.CDS.3804, g.32230.CDS.3960, g.32230.CDS.1856, g.32230.CDS.1825, g.32230.CDS.1109, g.32230.CDS.699, g.32230.CDS.4171, g.32230.CDS.2760, g.32230.CDS.629, g.32230.CDS.1850, g.32230.CDS.3964, g.32230.CDS.3137, g.32230.CDS.617, g.32230.CDS.3416, g.32230.CDS.2920, g.32230.CDS.1611, g.32230.CDS.3087, g.32230.CDS.447, g.32230.CDS.3833, g.32230.CDS.3036, g.32230.CDS.3911, g.32230.CDS.3943, g.32230.CDS.4230, g.32230.CDS.4027, g.32230.CDS.3682, g.32230.CDS.3496, g.32230.CDS.3139, g.32230.CDS.1822, g.32230.CDS.3689, g.32230.CDS.846, g.32230.CDS.3636, g.32230.CDS.3569, g.32230.CDS.3202, g.32230.CDS.4175, g.32230.CDS.3403, g.32230.CDS.1747, g.32230.CDS.3509, g.32230.CDS.3398, g.32230.CDS.3173, g.32230.CDS.2790, g.32230.CDS.3604, g.32230.CDS.3934, g.32230.CDS.3035, g.32230.CDS.3930, g.32230.CDS.896, g.32230.CDS.78, g.32230.CDS.3181, g.32230.CDS.3404, g.32230.CDS.3346, g.32230.CDS.3931, g.32230.CDS.1979, g.32230.CDS.3938, g.32230.CDS.1564, g.32230.CDS.3679, g.32230.CDS.597, g.32230.CDS.3037, g.32230.CDS.3982, g.32230.CDS.3654, g.32230.CDS.2783, g.32230.CDS.3588, g.32230.CDS.127, g.32230.CDS.997, g.32230.CDS.4077, g.32230.CDS.762